Coenzyme A biosynthesis in Rhodoblastus sphagnicola

Class: Cofactor biosynthesis. Proteins placed by automatic annotation (unreviewed entries).

Sub-pathway: CoA from (R)-pantothenate
Step 1 of 5: pantothenate kinase (EC 2.7.1.33). Genes: coaA (CCR94_19575, A0A2S6MZA1)
  (R)-pantothenate + ATP = (R)-4'-phosphopantothenate + ADP + H(+) [RHEA:16373]
Step 3 of 5: phosphopantothenoylcysteine decarboxylase (EC 4.1.1.36); phosphopantothenate--cysteine ligase (CTP) (EC 6.3.2.5). Genes: coaBC (CCR94_23435, A0A2S6MUE2)
  N-[(R)-4-phosphopantothenoyl]-L-cysteine + H(+) = (R)-4'-phosphopantetheine + CO2 [RHEA:16793]
  (R)-4'-phosphopantothenate + L-cysteine + CTP = N-[(R)-4-phosphopantothenoyl]-L-cysteine + CMP + diphosphate + H(+) [RHEA:19397]
Step 4 of 5: pantetheine-phosphate adenylyltransferase (EC 2.7.7.3). Genes: coaD (CCR94_01445, A0A2S6NFZ9)
  (R)-4'-phosphopantetheine + ATP + H(+) = 3'-dephospho-CoA + diphosphate [RHEA:19801]
Step 5 of 5: dephospho-CoA kinase (EC 2.7.1.24). Genes: coaE (CCR94_01615, A0A2S6NG51)
  3'-dephospho-CoA + ATP = ADP + CoA + H(+) [RHEA:18245]
